# Protein export - Trichoderma atroviride
KEGG pathway tatv03060
Organism: Trichoderma atroviride (Eukaryotes > Fungi > Ascomycetes > Sordariomycetes)
Derived from the reference map by orthology, which does not show that the pathway is active here.
Class: Genetic Information Processing > Folding, sorting and degradation

Genes:
  TrAtP1_004766 (25782155): (RefSeq) uncharacterized protein [K01551; EC 7.3.2.7, 7.3.-.-]
  TrAtP1_008068 (25776038): signal recognition particle subunit SRP14 [K03104]
  TrAtP1_000459 (25785298): signal recognition particle subunit SRP19 [K03105]
  TrAtP1_011819 (25783226): (RefSeq) uncharacterized protein [K03106; EC 3.6.5.4]
  TrAtP1_001731 (25783932): signal recognition particle subunit SRP68 [K03107]
  TrAtP1_010975 (25785691): signal recognition particle subunit SRP72 [K03108]
  TrAtP1_011716 (25775878): YidC/Oxa1 family membrane protein insertase [K03217]
  TrAtP1_012944 (25775598): protein transport protein SEC61 subunit gamma and related proteins [K07342]
  TrAtP1_006032 (25776486): protein transport protein SEC61 subunit beta [K09481]
  TrAtP1_000934 (25781081): (RefSeq) uncharacterized protein [K09490; EC 5.6.1.10]
  TrAtP1_004913 (25775120): translocation protein SEC63 [K09540]
  TrAtP1_011868 (25783402): mitochondrial inner membrane protease subunit 1 [K09647; EC 3.4.21.-]
  TrAtP1_000912 (25781077): mitochondrial inner membrane protease subunit 2 [K09648; EC 3.4.21.-]
  TrAtP1_011591 (25782260): protein transport protein SEC61 subunit alpha [K10956]
  TrAtP1_005112 (90959649): signal recognition particle receptor subunit beta [K12272]
  TrAtP1_001762 (25783866): translocation protein SEC62 [K12275]
  TrAtP1_009785 (25775093): signal peptidase complex subunit 1 [K12946; EC 3.4.-.-]
  TrAtP1_000147 (25780931): (RefSeq) uncharacterized protein [K13280; EC 3.4.21.89]
  TrAtP1_012508 (25775787): signal recognition particle receptor subunit alpha [K13431]
  TrAtP1_000223 (25780911): small glutamine-rich tetratricopeptide repeat-containing protein alpha [K16365]
  TrAtP1_011232 (25785099): Golgi to ER traffic protein 4 [K23387]
  TrAtP1_000426 (25780877): ubiquitin-like protein 4 [K23388]
  TrAtP1_012405 (25778820): SRP-independent targeting protein 2 [K27164]
  TrAtP1_009382 (25781012): SRP-independent targeting protein 3 [K27165]
